# Aminoacyl-tRNA biosynthesis - Caulobacter segnis
KEGG pathway cse00970
Organism: Caulobacter segnis (Prokaryotes > Bacteria > Alphaproteobacteria > Caulobacter)
Genes are placed on KEGG's reference pathway by orthology. The organism may not use every step.
Class: Genetic Information Processing > Translation

Reactions
- L-Tyrosine => L-Tyrosyl-tRNA(Tyr). ATP + L-Tyrosine + tRNA(Tyr) <=> AMP + Diphosphate + L-Tyrosyl-tRNA(Tyr) (R02918, EC 6.1.1.1). Catalysed by tyrosyl-tRNA synthetase: Cseg_2158.
- L-Alanine => L-Alanyl-tRNA. ATP + L-Alanine + tRNA(Ala) <=> AMP + Diphosphate + L-Alanyl-tRNA (R03038, EC 6.1.1.7). Catalysed by alanyl-tRNA synthetase: Cseg_1177.
- L-Arginine => L-Arginyl-tRNA(Arg). ATP + L-Arginine + tRNA(Arg) <=> AMP + Diphosphate + L-Arginyl-tRNA(Arg) (R03646, EC 6.1.1.19). Catalysed by arginyl-tRNA synthetase: Cseg_0333.
- L-Asparaginyl-tRNA(Asn) => L-Aspartyl-tRNA(Asn). L-Asparaginyl-tRNA(Asn) + L-Glutamate + Orthophosphate + ADP <=> L-Aspartyl-tRNA(Asn) + L-Glutamine + ATP + H2O (R04212, EC 6.3.5.6). Catalysed by aspartyl-tRNA(Asn)/glutamyl-tRNA(Gln) amidotransferase subunit A: Cseg_2771; aspartyl-tRNA(Asn)/glutamyl-tRNA(Gln) amidotransferase subunit B: Cseg_2769; aspartyl-tRNA(Asn)/glutamyl-tRNA(Gln) amidotransferase subunit C: Cseg_2772.
- L-Cysteine => L-Cysteinyl-tRNA(Cys). ATP + L-Cysteine + tRNA(Cys) <=> AMP + Diphosphate + L-Cysteinyl-tRNA(Cys) (R03650, EC 6.1.1.16). Catalysed by cysteinyl-tRNA synthetase: Cseg_0524.
- Glutaminyl-tRNA => L-Glutamyl-tRNA(Gln). Glutaminyl-tRNA + L-Glutamate + Orthophosphate + ADP <=> L-Glutamyl-tRNA(Gln) + L-Glutamine + ATP + H2O (R03905, EC 6.3.5.7). Catalysed by aspartyl-tRNA(Asn)/glutamyl-tRNA(Gln) amidotransferase subunit A: Cseg_2771; aspartyl-tRNA(Asn)/glutamyl-tRNA(Gln) amidotransferase subunit B: Cseg_2769; aspartyl-tRNA(Asn)/glutamyl-tRNA(Gln) amidotransferase subunit C: Cseg_2772.
- Glycine => Glycyl-tRNA(Gly). ATP + Glycine + tRNA(Gly) <=> AMP + Diphosphate + Glycyl-tRNA(Gly) (R03654, EC 6.1.1.14). Catalysed by glycyl-tRNA synthetase alpha chain: Cseg_1639; glycyl-tRNA synthetase beta chain: Cseg_1640.
- L-Histidine => L-Histidyl-tRNA(His). ATP + L-Histidine + tRNA(His) <=> AMP + Diphosphate + L-Histidyl-tRNA(His) (R03655, EC 6.1.1.21). Catalysed by histidyl-tRNA synthetase: Cseg_3925.
- L-Isoleucine => L-Isoleucyl-tRNA(Ile). ATP + L-Isoleucine + tRNA(Ile) <=> AMP + Diphosphate + L-Isoleucyl-tRNA(Ile) (R03656, EC 6.1.1.5). Catalysed by isoleucyl-tRNA synthetase: Cseg_3679.
- L-Leucine => L-Leucyl-tRNA. ATP + L-Leucine + tRNA(Leu) <=> AMP + Diphosphate + L-Leucyl-tRNA (R03657, EC 6.1.1.4). Catalysed by leucyl-tRNA synthetase: Cseg_4239.
- L-Lysine => L-Lysyl-tRNA. ATP + L-Lysine + tRNA(Lys) <=> AMP + Diphosphate + L-Lysyl-tRNA (R03658, EC 6.1.1.6). Catalysed by lysyl-tRNA synthetase, class I: Cseg_0079.
- L-Methionine => L-Methionyl-tRNA. ATP + L-Methionine + tRNA(Met) <=> AMP + Diphosphate + L-Methionyl-tRNA (R03659, EC 6.1.1.10). Catalysed by methionyl-tRNA synthetase: Cseg_1541.
- L-Methionyl-tRNA + 10-Formyltetrahydrofolate <=> Tetrahydrofolate + N-Formylmethionyl-tRNA (R03940, EC 2.1.2.9). Catalysed by methionyl-tRNA formyltransferase: Cseg_3878.
- L-Phenylalanine => L-Phenylalanyl-tRNA(Phe). ATP + L-Phenylalanine + tRNA(Phe) <=> AMP + Diphosphate + L-Phenylalanyl-tRNA(Phe) (R03660, EC 6.1.1.20). Catalysed by phenylalanyl-tRNA synthetase alpha chain: Cseg_3232.
- L-Proline => L-Prolyl-tRNA(Pro). ATP + L-Proline + tRNA(Pro) <=> AMP + Diphosphate + L-Prolyl-tRNA(Pro) (R03661, EC 6.1.1.15). Catalysed by prolyl-tRNA synthetase: Cseg_2218.
- L-Serine => L-Seryl-tRNA(Ser). ATP + L-Serine + tRNA(Ser) <=> AMP + Diphosphate + L-Seryl-tRNA(Ser) (R03662, EC 6.1.1.11). Catalysed by seryl-tRNA synthetase: Cseg_1430.
- L-Threonine => L-Threonyl-tRNA(Thr). ATP + L-Threonine + tRNA(Thr) <=> AMP + Diphosphate + L-Threonyl-tRNA(Thr) (R03663, EC 6.1.1.3). Catalysed by threonyl-tRNA synthetase: Cseg_0529.
- L-Tryptophan => L-Tryptophanyl-tRNA(Trp). ATP + L-Tryptophan + tRNA(Trp) <=> AMP + Diphosphate + L-Tryptophanyl-tRNA(Trp) (R03664, EC 6.1.1.2). Catalysed by tryptophanyl-tRNA synthetase: Cseg_0010.
- L-Valine => L-Valyl-tRNA(Val). ATP + L-Valine + tRNA(Val) <=> AMP + Diphosphate + L-Valyl-tRNA(Val) (R03665, EC 6.1.1.9). Catalysed by valyl-tRNA synthetase: Cseg_1614.
- L-Aspartate => L-Aspartyl-tRNA(Asp). tRNA(Asp) + L-Aspartate + ATP <=> L-Aspartyl-tRNA(Asp) + Diphosphate + AMP (R05577, EC 6.1.1.12). Catalysed by aspartyl-tRNA synthetase: Cseg_2180.
- L-Glutamate => L-Glutamyl-tRNA(Glu). tRNA(Glu) + L-Glutamate + ATP <=> L-Glutamyl-tRNA(Glu) + Diphosphate + AMP (R05578, EC 6.1.1.17). Catalysed by glutamyl-tRNA synthetase: Cseg_2192.
- L-Serine => L-Seryl-tRNA(Sec). ATP + L-Serine + tRNA(Sec) <=> AMP + Diphosphate + L-Seryl-tRNA(Sec) (R08218, EC 6.1.1.11). Catalysed by seryl-tRNA synthetase: Cseg_1430.

Other genes on the map
- Cseg_R0004: tRNA-Ala [K14218]
- Cseg_R0018: tRNA-Ala [K14218]
- Cseg_R0058: tRNA-Ala [K14218]
- Cseg_R0060: tRNA-Ala [K14218]
- Cseg_R0008: tRNA-Arg [K14219]
- Cseg_R0009: tRNA-Arg [K14219]
- Cseg_R0032: tRNA-Arg [K14219]
- Cseg_R0057: tRNA-Arg [K14219]
- Cseg_R0026: tRNA-Asn [K14220]
- Cseg_R0027: tRNA-Asn [K14220]
- Cseg_R0034: tRNA-Asp [K14221]
- Cseg_R0035: tRNA-Asp [K14221]
- Cseg_R0010: tRNA-Cys [K14222]
- Cseg_R0053: tRNA-Gln [K14223]
- Cseg_R0029: tRNA-Glu [K14224]
- Cseg_R0030: tRNA-Glu [K14224]
- Cseg_R0025: tRNA-Gly [K14225]
- Cseg_R0043: tRNA-Gly [K14225]
- Cseg_R0049: tRNA-Gly [K14225]
- Cseg_R0050: tRNA-Gly [K14225]
- Cseg_R0046: tRNA-His [K14226]
- Cseg_R0003: tRNA-Ile [K14227]
- Cseg_R0017: tRNA-Ile [K14227]
- Cseg_R0015: tRNA-Leu [K14228]
- Cseg_R0037: tRNA-Leu [K14228]
- Cseg_R0041: tRNA-Leu [K14228]
- Cseg_R0042: tRNA-Leu [K14228]
- Cseg_R0059: tRNA-Leu [K14228]
- Cseg_R0023: tRNA-Lys [K14229]
- Cseg_R0038: tRNA-Lys [K14229]
- Cseg_R0007: tRNA-Met [K14230]
- Cseg_R0014: tRNA-Met [K14230]
- Cseg_R0021: tRNA-Met [K14230]
- Cseg_R0044: tRNA-Met [K14230]
- Cseg_R0052: tRNA-Met [K14230]
- Cseg_R0047: tRNA-Phe [K14231]
- Cseg_R0028: tRNA-Pro [K14232]
- Cseg_R0031: tRNA-Pro [K14232]
- Cseg_R0054: tRNA-Pro [K14232]
- Cseg_R0011: tRNA-Ser [K14233]
- Cseg_R0033: tRNA-Ser [K14233]
- Cseg_R0040: tRNA-Ser [K14233]
- Cseg_R0051: tRNA-Ser [K14233]
- Cseg_R0001: tRNA-Thr [K14234]
- Cseg_R0039: tRNA-Thr [K14234]
- Cseg_R0048: tRNA-Thr [K14234]
- Cseg_R0013: tRNA-Trp [K14235]
- Cseg_R0024: tRNA-Tyr [K14236]
- Cseg_R0036: tRNA-Val [K14237]
- Cseg_R0045: tRNA-Val [K14237]
- Cseg_R0055: tRNA-Val [K14237]
